Organism: Mus musculus (translated from human by orthology)
Evidence: text mining, prediction, high-throughput screens or automatic expansion of pathway diagrams; not curated as such by hand

Text-mined or predicted regulation:
- Znf263 (Zinc finger protein 263) regulates transcription of [this gene product] [PAZAR, DoRothEA confidence D; PMID 19887448]
- Transcription factors without a cited paper, each regulates transcription of [this gene product]: Ctcf, E2f1, Fos, Foxa1, Gata2, Gata3, Prdm14, Stat1, Tal1, Tfap2c [PAZAR, DoRothEA confidence D]

Target: Spata16
Identifier: Q8C636
Protein name: Spermatogenesis-associated protein 16